Nitrogen metabolism in Pycnococcus provasolii

Class: Energy metabolism. Proteins placed by automatic annotation (unreviewed entries).

Member: glutamate synthase (NADH) (EC 1.4.1.14). Genes: PPROV_000010000 (A0A830H317)
  2 L-glutamate + NAD(+) = L-glutamine + 2-oxoglutarate + NADH + H(+) [RHEA:13753]
Other members. Genes: PPROV_001042800 (A0A830I0V7)
